Glutamate metabolism in Nakamurella panacisegetis P4 7 KCTC 19426 CECT 7604
Subsystem of EMBL GEMs Nakamurella panacisegetis P4 7 KCTC 19426 CECT 7604, a genome-scale metabolic model of Nakamurella panacisegetis P4 7 KCTC 19426 CECT 7604. It holds 4 reactions and 5 genes.
The model file names no subsystems; reactions are grouped by the subsystem or pathway that their identifiers have in BiGG, VMH, KEGG or MetaCyc, so a group may be only a fragment of its pathway.

reaction | equation | compartment | EC | gene rule | PMID
GLUN: Glutaminase | L-Glutamine + H2O → L-Glutamate + Ammonium | cytosol | 6.3.5.5 | WP_090482184.1 | -
GLUDC: Glutamate Decarboxylase | L-Glutamate + H+ → 4-Aminobutanoate + CO2 | cytosol | 4.1.1.15 | WP_090481324.1 | -
GLUDxi: Glutamate dehydrogenase  NAD | L-Glutamate + H2O + NAD+ → 2-Oxoglutarate + H+ + NADH + Ammonium | cytosol | 1.4.1.4 | WP_090482934.1 | -
GLUSy: Glutamate synthase (NADPH) | 2-Oxoglutarate + L-Glutamine + H+ + NADPH → 2 L-Glutamate + NADP+ | cytosol | 1.4.1.13 | WP_090478635.1 and WP_090478637.1 | -